One subsystem of 2817477.3 (emmamglass/ProbioticsAndWomensHealth), a genome-scale metabolic model of Bacillus paramobilis: 12 reactions and 23 genes.
The model file names no subsystems; reactions are grouped by the subsystem or pathway that their identifiers have in BiGG, VMH, KEGG or MetaCyc, so a group may be only a fragment of its pathway.
Identifiers like bwd:CT694_22495 are KEGG genes, often of other species, which seem to stand in for this genome's matching genes.

1. 1-Deoxy-D-Xylulose-5-Phosphate Synthase, EC 2.2.1.7
   Pyruvate + H+ + Glyceraldehyde3-phosphate => 1-deoxy-D-xylulose5-phosphate + CO2  (cytosol)
   Genes: bwd:CT694_22495

2. Hydroxyethylthiazole Kinase, EC 2.7.1.50
   4-Methyl-5--2-hydroxyethyl-thiazole + ATP <=> 4-Methyl-5--2-phosphoethyl-thiazole + ADP + H+  (cytosol)
   Genes: bmet:BMMGA3_07545 or btro:FJR70_24200

3. Tmp-Ppase, EC 2.5.1.3
   H+ + 4-Methyl-5--2-phosphoethyl-thiazole + 4-Amino-2-methyl-5-diphosphomethylpyrimidine <=> PPi + Thiamine phosphate  (cytosol)
   Genes: btro:FJR70_24205

4. Rxnqt-4191.D, EC 3.1.3.-, 3.1.3.100, 3.1.3.2
   Thiamine phosphate + H2O => Thiamin + Phosphate + H+  (cytosol)
   Genes: llm:llmg_1854 or psuu:Psuf_007680 or carg:RSJ17_04780 or bca:BCE_3903 or bwd:CT694_16020 or bcq:BCQ_2818 or bah:BAMEG_2578 or bwd:CT694_23355

5. Thiamine Pyrophosphokinase, EC 2.7.6.2
   ATP + Thiamin <=> AMP + TPP + H+  (cytosol)
   Genes: bwd:CT694_20770

6. Thiamin Diphosphate Phosphohydrolase, EC 3.6.1.15
   H2O + TPP <=> Phosphate + H+ + Thiamine phosphate  (cytosol)
   Genes: gym:GYMC10_4490 or psuu:Psuf_007680 or carg:RSJ17_04780 or mka:MK0827 or bca:BCE_3903 or bah:BAMEG_2578

7. ATP:thiamine phosphotransferase, EC 2.7.1.89
   ADP + Thiamine phosphate => ATP + Thiamin  (cytosol)
   Genes: hpaz:K756_01405 or mza:B2G69_16445

8. 2-(2-carboxy-4-methylthiazol-5-yl)ethyl phosphate isomerase, EC 5.3.99.10
   (2R,5Z)-4-methyl-5-[2-(phosphonatooxy)ethylidene]-2,5-dihydro-1,3-thiazole-2-carboxylate => 2-(2-Carboxy-4-methylthiazol-5-yl)ethyl phosphate  (cytosol)
   Genes: bwd:CT694_04180 or bthi:BTK_04255

9. Thiamin Hydrolase, EC 3.5.99.2
   Toxopyrimidine + 4-Methyl-5--2-hydroxyethyl-thiazole => H2O + Thiamin  (cytosol)
   Genes: ban:BA_0725 or bcz:BCE33L2357

10. glycine oxidase, EC 1.4.3.19
   Glycine => Iminoglycine + 2 H+  (cytosol)
   Genes: bty:Btoyo_3428

11. Hydroxymethylpyrimidine Kinase (Phosphorylating), EC 2.7.1.49
   ATP + Toxopyrimidine <=> ADP + H+ + 4-Amino-5-phosphomethyl-2-methylpyrimidine  (cytosol)
   Genes: btro:FJR70_26080

12. Hydroxymethylpyrimidine Phosphokinase, EC 2.7.4.7
   4-Amino-5-phosphomethyl-2-methylpyrimidine + ATP <=> 4-Amino-2-methyl-5-diphosphomethylpyrimidine + ADP  (cytosol)
   Genes: btro:FJR70_26080

Subsystem: Thiamine metabolism